Central Metabolism in Mycobacterium simiae MO323
Subsystem of EMBL GEMs Mycobacterium simiae MO323, a genome-scale metabolic model of Mycobacterium simiae MO323. It holds 4 reactions and 5 genes.
The model file names no subsystems; reactions are grouped by the subsystem or pathway that their identifiers have in BiGG, VMH, KEGG or MetaCyc, so a group may be only a fragment of its pathway.

1. Isobutyryl-CoA mutase, EC 5.4.99.13
   Butanoyl-CoA ⇌ Isobutyryl-CoA  (cytosol)
   Genes: WP_061557154.1 and WP_061557155.1

2. Inositol 2-dehydrogenase, EC 1.1.1.18
   Myo-Inositol + NAD+ → H+ + NADH + 2-Inosose  (cytosol)
   Genes: WP_061555581.1

3. 3-oxoacid CoA-transferase (Succinyl-CoA: acetoacetate), EC 2.8.3.5
   Acetoacetate + Succinyl-CoA → Acetoacetyl-CoA + Succinate  (cytosol)
   Genes: WP_061558127.1

4. Pyruvate,phosphate dikinase., EC 2.7.9.1
   ATP + Phosphate + Pyruvate → AMP + H+ + Phosphoenolpyruvate + Diphosphate  (cytosol)
   Genes: WP_082811678.1